Serine biosynthesis in Alloyangia pacifica YSBP01

Genome GCF_003111685.1 (Alphaproteobacteria); 4 of 4 orthologous groups present.

- SerA, Phosphoglycerate dehydrogenase (COG0111; EC 1.1.1.95): CEW88_RS01795 (WP_108964425.1, 531 aa), CEW88_RS10640 (WP_108966628.1, 311 aa), CEW88_RS18535 (WP_108969588.1, 297 aa), CEW88_RS19315 (WP_108970020.1, 302 aa), CEW88_RS19535 (WP_108970056.1, 324 aa), CEW88_RS20100 (WP_108970147.1, 329 aa), CEW88_RS20200 (WP_108970167.1, 318 aa), CEW88_RS21435 (WP_108970432.1, 337 aa)
  (2R)-3-phosphoglycerate + NAD(+) = 3-phosphooxypyruvate + NADH + H(+)
- SerC, Phosphoserine aminotransferase (COG1932; EC 2.6.1.52): CEW88_RS01790 (WP_108964424.1, 384 aa)
  (1) O-phospho-L-serine + 2-oxoglutarate = 3-phosphooxypyruvate + L-glutamate. (2) 4-(phosphooxy)-L-threonine + 2-oxoglutarate = (R)-3-hydroxy-2-oxo-4-phosphooxybutanoate + L-glutamate
- SerB, Phosphoserine phosphatase (COG0560; EC 3.1.3.3): CEW88_RS08730 (WP_108965987.1, 327 aa), CEW88_RS12325 (WP_108967191.1, 288 aa)
  (1) O-phospho-L-serine + H2O = L-serine + phosphate. (2) O-phospho-D-serine + H2O = D-serine + phosphate
- GlyA, Glycine/serine hydroxymethyltransferase (COG0112; EC 2.1.2.1): CEW88_RS13995 (WP_108968155.1, 431 aa), CEW88_RS15980 (WP_108968796.1, 424 aa)
  (6R)-5,10-methylene-5,6,7,8-tetrahydrofolate + glycine + H2O = (6S)-5,6,7,8-tetrahydrofolate + L-serine
